UDP-alpha-D-xylose biosynthesis in Pedobacter kyungheensis

Class: Nucleotide-sugar biosynthesis. Proteins placed by automatic annotation (unreviewed entries).

Other members. Genes: OC25_21955 (A0A0C1D311)
